Organism: Morus notabilis
Source: PlantRegMap
Method: promoter motif matches that lie in conserved elements or pass the FunTFBS conservation filter

Targets with a functional binding site (FunTFBS) (13):
L484_002464, L484_002521, L484_006070, L484_006511, L484_008701, L484_010050, L484_011719, L484_017060, L484_020711, L484_021310, L484_021881, L484_022983, L484_022984

Targets with a motif in a conserved element (86):
hypothetical, L484_000837, L484_001666, L484_002134, L484_002308, L484_002309, L484_002390, L484_002404, L484_002669, L484_003010, L484_003721, L484_004736, L484_004931, L484_005384, L484_005486, L484_005670, L484_005813, L484_005945, L484_006489, L484_006953, L484_007189, L484_007213, L484_007315, L484_007809, L484_007826,
L484_008220, L484_008333, L484_008392, L484_008447, L484_008457, L484_008827, L484_009438, L484_009826, L484_010270, L484_010470, L484_010693, L484_010872, L484_011338, L484_011400, L484_011533, L484_012395, L484_012701, L484_012915, L484_013112, L484_013185, L484_013215, L484_013231, L484_013988, L484_014684, L484_014728,
L484_014894, L484_014907, L484_015343, L484_015374, L484_015431, L484_016693, L484_017726, L484_017728, L484_018307, L484_018407, L484_018634, L484_018720, L484_019268, L484_019606, L484_019833, L484_019850, L484_021480, L484_021919, L484_022208, L484_022745, L484_023303, L484_023774, L484_024576, L484_024763, L484_024848,
L484_025148, L484_025588, L484_025892, L484_026418, L484_026419, L484_026762, L484_026878, L484_027251, L484_027282, L484_027325, L484_027524

Regulon: L484_020769 targets
